Pathway: Fatty acid biosynthesis - Eptesicus fuscus (big brown bat)
KEGG pathway efus00061
Organism: Eptesicus fuscus (big brown bat) (Eukaryotes > Animals > Mammals > Chiroptera)
Derived from the reference map by orthology, which does not show that the pathway is active here.
Class: Metabolism > Lipid metabolism

Fatty acid biosynthesis, elongation (module M00083, complete in this genome):
1) Acetyl-[acyl-carrier protein] + Malonyl-[acyl-carrier protein] => Acetoacetyl-[acp]. Acetyl-[acyl-carrier protein] + Malonyl-[acyl-carrier protein] <=> Acetoacetyl-[acp] + CO2 + Acyl-carrier protein (R04355, EC 2.3.1.179, 2.3.1.85). Catalysed by fatty acid synthase, animal type: FASN (103298336); 3-oxoacyl-[acyl-carrier-protein] synthase II: OXSM (103297027).
2) Acetoacetyl-[acp] <=> (3R)-3-Hydroxybutanoyl-[acyl-carrier protein]. (3R)-3-Hydroxybutanoyl-[acyl-carrier protein] + NADP+ <=> Acetoacetyl-[acp] + NADPH + H+ (R04533, EC 2.3.1.85, 1.1.1.-). Catalysed by fatty acid synthase, animal type: FASN; carbonyl reductase 4 / 3-oxoacyl-[acyl-carrier protein] reductase beta subunit: 103288934, 129150477.
3) (3R)-3-Hydroxybutanoyl-[acyl-carrier protein] <=> But-2-enoyl-[acyl-carrier protein]. (3R)-3-Hydroxybutanoyl-[acyl-carrier protein] <=> But-2-enoyl-[acyl-carrier protein] + H2O (R04428, EC 2.3.1.85, 4.2.1.-). Catalysed by fatty acid synthase, animal type: FASN; 3-hydroxyacyl-thioester dehydratase, animal type: HTD2 (114233308).
4) But-2-enoyl-[acyl-carrier protein] <=> Butyryl-[acp]. Butyryl-[acp] + NADP+ <=> But-2-enoyl-[acyl-carrier protein] + NADPH + H+ (R04430, EC 2.3.1.85, 1.3.1.-). Catalysed by fatty acid synthase, animal type: FASN; mitochondrial enoyl-[acyl-carrier protein] reductase / trans-2-enoyl-CoA reductase: MECR (103291863).
5) Butyryl-[acp] + Malonyl-[acyl-carrier protein] => 3-Oxohexanoyl-[acp]. Butyryl-[acp] + Malonyl-[acyl-carrier protein] <=> 3-Oxohexanoyl-[acp] + CO2 + Acyl-carrier protein (R04952, EC 2.3.1.179, 2.3.1.85). Catalysed by fatty acid synthase, animal type: FASN; 3-oxoacyl-[acyl-carrier-protein] synthase II: OXSM.
6) 3-Oxohexanoyl-[acp] <=> (3R)-3-Hydroxyhexanoyl-[acyl-carrier protein]. (3R)-3-Hydroxyhexanoyl-[acyl-carrier protein] + NADP+ <=> 3-Oxohexanoyl-[acp] + NADPH + H+ (R04953, EC 2.3.1.85, 1.1.1.-). Catalysed by fatty acid synthase, animal type: FASN; carbonyl reductase 4 / 3-oxoacyl-[acyl-carrier protein] reductase beta subunit: 103288934, 129150477.
7) (3R)-3-Hydroxyhexanoyl-[acyl-carrier protein] <=> trans-Hex-2-enoyl-[acp]. (3R)-3-Hydroxyhexanoyl-[acyl-carrier protein] <=> trans-Hex-2-enoyl-[acp] + H2O (R04954, EC 2.3.1.85, 4.2.1.-). Catalysed by fatty acid synthase, animal type: FASN; 3-hydroxyacyl-thioester dehydratase, animal type: HTD2.
8) trans-Hex-2-enoyl-[acp] <=> Hexanoyl-[acp]. Hexanoyl-[acp] + NADP+ <=> trans-Hex-2-enoyl-[acp] + NADPH + H+ (R04956, EC 2.3.1.85, 1.3.1.-). Catalysed by fatty acid synthase, animal type: FASN; mitochondrial enoyl-[acyl-carrier protein] reductase / trans-2-enoyl-CoA reductase: MECR.
9) Hexanoyl-[acp] + Malonyl-[acyl-carrier protein] => 3-Oxooctanoyl-[acp]. Hexanoyl-[acp] + Malonyl-[acyl-carrier protein] <=> 3-Oxooctanoyl-[acp] + CO2 + Acyl-carrier protein (R04957, EC 2.3.1.179, 2.3.1.85). Catalysed by fatty acid synthase, animal type: FASN; 3-oxoacyl-[acyl-carrier-protein] synthase II: OXSM.
10) 3-Oxooctanoyl-[acp] <=> (3R)-3-Hydroxyoctanoyl-[acyl-carrier protein]. (3R)-3-Hydroxyoctanoyl-[acyl-carrier protein] + NADP+ <=> 3-Oxooctanoyl-[acp] + NADPH + H+ (R04536, EC 2.3.1.85, 1.1.1.-). Catalysed by fatty acid synthase, animal type: FASN; carbonyl reductase 4 / 3-oxoacyl-[acyl-carrier protein] reductase beta subunit: 103288934, 129150477.
11) (3R)-3-Hydroxyoctanoyl-[acyl-carrier protein] <=> trans-Oct-2-enoyl-[acp]. (3R)-3-Hydroxyoctanoyl-[acyl-carrier protein] <=> trans-Oct-2-enoyl-[acp] + H2O (R04537, EC 2.3.1.85, 4.2.1.-). Catalysed by fatty acid synthase, animal type: FASN; 3-hydroxyacyl-thioester dehydratase, animal type: HTD2.
12) trans-Oct-2-enoyl-[acp] <=> Octanoyl-[acp]. Octanoyl-[acp] + NADP+ <=> trans-Oct-2-enoyl-[acp] + NADPH + H+ (R04959, EC 2.3.1.85, 1.3.1.-). Catalysed by fatty acid synthase, animal type: FASN; mitochondrial enoyl-[acyl-carrier protein] reductase / trans-2-enoyl-CoA reductase: MECR.
13) Octanoyl-[acp] + Malonyl-[acyl-carrier protein] => 3-Oxodecanoyl-[acp]. Octanoyl-[acp] + Malonyl-[acyl-carrier protein] <=> 3-Oxodecanoyl-[acp] + CO2 + Acyl-carrier protein (R04960, EC 2.3.1.179, 2.3.1.85). Catalysed by fatty acid synthase, animal type: FASN; 3-oxoacyl-[acyl-carrier-protein] synthase II: OXSM.
14) 3-Oxodecanoyl-[acp] <=> (3R)-3-Hydroxydecanoyl-[acyl-carrier protein]. (3R)-3-Hydroxydecanoyl-[acyl-carrier protein] + NADP+ <=> 3-Oxodecanoyl-[acp] + NADPH (R04534, EC 2.3.1.85, 1.1.1.-). Catalysed by fatty acid synthase, animal type: FASN; carbonyl reductase 4 / 3-oxoacyl-[acyl-carrier protein] reductase beta subunit: 103288934, 129150477.
15) (3R)-3-Hydroxydecanoyl-[acyl-carrier protein] <=> trans-Dec-2-enoyl-[acp]. (3R)-3-Hydroxydecanoyl-[acyl-carrier protein] <=> trans-Dec-2-enoyl-[acp] + H2O (R04535, EC 2.3.1.85, 4.2.1.-). Catalysed by fatty acid synthase, animal type: FASN; 3-hydroxyacyl-thioester dehydratase, animal type: HTD2.
16) trans-Dec-2-enoyl-[acp] <=> Decanoyl-[acp]. Decanoyl-[acp] + NADP+ <=> trans-Dec-2-enoyl-[acp] + NADPH + H+ (R04962, EC 2.3.1.85, 1.3.1.-). Catalysed by fatty acid synthase, animal type: FASN; mitochondrial enoyl-[acyl-carrier protein] reductase / trans-2-enoyl-CoA reductase: MECR.
17) Decanoyl-[acp] + Malonyl-[acyl-carrier protein] => 3-Oxododecanoyl-[acp]. Decanoyl-[acp] + Malonyl-[acyl-carrier protein] <=> 3-Oxododecanoyl-[acp] + CO2 + Acyl-carrier protein (R04963, EC 2.3.1.179, 2.3.1.85). Catalysed by fatty acid synthase, animal type: FASN; 3-oxoacyl-[acyl-carrier-protein] synthase II: OXSM.
18) 3-Oxododecanoyl-[acp] <=> (3R)-3-Hydroxydodecanoyl-[acyl-carrier protein]. (3R)-3-Hydroxydodecanoyl-[acyl-carrier protein] + NADP+ <=> 3-Oxododecanoyl-[acp] + NADPH + H+ (R04964, EC 2.3.1.85, 1.1.1.-). Catalysed by fatty acid synthase, animal type: FASN; carbonyl reductase 4 / 3-oxoacyl-[acyl-carrier protein] reductase beta subunit: 103288934, 129150477.
19) (3R)-3-Hydroxydodecanoyl-[acyl-carrier protein] <=> trans-Dodec-2-enoyl-[acp]. (3R)-3-Hydroxydodecanoyl-[acyl-carrier protein] <=> trans-Dodec-2-enoyl-[acp] + H2O (R04965, EC 2.3.1.85, 4.2.1.-). Catalysed by fatty acid synthase, animal type: FASN; 3-hydroxyacyl-thioester dehydratase, animal type: HTD2.
20) trans-Dodec-2-enoyl-[acp] <=> Dodecanoyl-[acyl-carrier protein]. Dodecanoyl-[acyl-carrier protein] + NADP+ <=> trans-Dodec-2-enoyl-[acp] + NADPH + H+ (R04725, EC 2.3.1.85, 1.3.1.-). Catalysed by fatty acid synthase, animal type: FASN; mitochondrial enoyl-[acyl-carrier protein] reductase / trans-2-enoyl-CoA reductase: MECR.
21) Dodecanoyl-[acyl-carrier protein] + Malonyl-[acyl-carrier protein] => 3-Oxotetradecanoyl-[acp]. Dodecanoyl-[acyl-carrier protein] + Malonyl-[acyl-carrier protein] <=> 3-Oxotetradecanoyl-[acp] + CO2 + Acyl-carrier protein (R04726, EC 2.3.1.179, 2.3.1.85). Catalysed by fatty acid synthase, animal type: FASN; 3-oxoacyl-[acyl-carrier-protein] synthase II: OXSM.
22) 3-Oxotetradecanoyl-[acp] <=> (3R)-3-Hydroxytetradecanoyl-[acyl-carrier protein]. (3R)-3-Hydroxytetradecanoyl-[acyl-carrier protein] + NADP+ <=> 3-Oxotetradecanoyl-[acp] + NADPH + H+ (R04566, EC 2.3.1.85, 1.1.1.-). Catalysed by fatty acid synthase, animal type: FASN; carbonyl reductase 4 / 3-oxoacyl-[acyl-carrier protein] reductase beta subunit: 103288934, 129150477.
23) (3R)-3-Hydroxytetradecanoyl-[acyl-carrier protein] <=> trans-Tetradec-2-enoyl-[acp]. (3R)-3-Hydroxytetradecanoyl-[acyl-carrier protein] <=> trans-Tetradec-2-enoyl-[acp] + H2O (R04568, EC 2.3.1.85, 4.2.1.-). Catalysed by fatty acid synthase, animal type: FASN; 3-hydroxyacyl-thioester dehydratase, animal type: HTD2.
24) trans-Tetradec-2-enoyl-[acp] <=> Tetradecanoyl-[acp]. Tetradecanoyl-[acp] + NADP+ <=> trans-Tetradec-2-enoyl-[acp] + NADPH + H+ (R04967, EC 2.3.1.85, 1.3.1.-). Catalysed by fatty acid synthase, animal type: FASN; mitochondrial enoyl-[acyl-carrier protein] reductase / trans-2-enoyl-CoA reductase: MECR.
25) Tetradecanoyl-[acp] + Malonyl-[acyl-carrier protein] => 3-Oxohexadecanoyl-[acp]. Tetradecanoyl-[acp] + Malonyl-[acyl-carrier protein] <=> 3-Oxohexadecanoyl-[acp] + CO2 + Acyl-carrier protein (R04968, EC 2.3.1.179, 2.3.1.85). Catalysed by fatty acid synthase, animal type: FASN; 3-oxoacyl-[acyl-carrier-protein] synthase II: OXSM.
26) 3-Oxohexadecanoyl-[acp] <=> (3R)-3-Hydroxypalmitoyl-[acyl-carrier protein]. (3R)-3-Hydroxypalmitoyl-[acyl-carrier protein] + NADP+ <=> 3-Oxohexadecanoyl-[acp] + NADPH + H+ (R04543, EC 2.3.1.85, 1.1.1.-). Catalysed by fatty acid synthase, animal type: FASN; carbonyl reductase 4 / 3-oxoacyl-[acyl-carrier protein] reductase beta subunit: 103288934, 129150477.
27) (3R)-3-Hydroxypalmitoyl-[acyl-carrier protein] <=> trans-Hexadec-2-enoyl-[acp]. (3R)-3-Hydroxypalmitoyl-[acyl-carrier protein] <=> trans-Hexadec-2-enoyl-[acp] + H2O (R04544, EC 2.3.1.85, 4.2.1.-). Catalysed by fatty acid synthase, animal type: FASN; 3-hydroxyacyl-thioester dehydratase, animal type: HTD2.
28) trans-Hexadec-2-enoyl-[acp] <=> Hexadecanoyl-[acp]. Hexadecanoyl-[acp] + NADP+ <=> trans-Hexadec-2-enoyl-[acp] + NADPH + H+ (R04970, EC 2.3.1.85, 1.3.1.-). Catalysed by fatty acid synthase, animal type: FASN; mitochondrial enoyl-[acyl-carrier protein] reductase / trans-2-enoyl-CoA reductase: MECR.

Fatty acid biosynthesis, initiation (module M00082, complete in this genome):
1) Acetyl-CoA <=> Malonyl-CoA. ATP + Acetyl-CoA + HCO3- <=> ADP + Orthophosphate + Malonyl-CoA (R00742, EC 6.4.1.2). Catalysed by acetyl-CoA carboxylase / biotin carboxylase 2: ACACB (103286902); acetyl-CoA carboxylase / biotin carboxylase 1: ACACA (103293198).
2) Malonyl-CoA => Malonyl-[acyl-carrier protein]. Malonyl-CoA + Acyl-carrier protein <=> CoA + Malonyl-[acyl-carrier protein] (R01626, EC 2.3.1.39, 2.3.1.85). Catalysed by [acyl-carrier-protein] S-malonyltransferase: MCAT (103298671); fatty acid synthase, animal type: FASN.
3) From the substrate of step 1: Acetyl-CoA => Acetyl-[acyl-carrier protein]. Acetyl-CoA + Acyl-carrier protein <=> CoA + Acetyl-[acyl-carrier protein] (R01624, EC 2.3.1.85). Catalysed by fatty acid synthase, animal type: FASN.
4) Acetyl-[acyl-carrier protein] + Malonyl-[acyl-carrier protein] => Acetoacetyl-[acp]. Reaction R04355 (FASN, OXSM), as in step 1 of module M00083.

Further reactions:
- Hexadecanoic acid => Palmitoyl-CoA. ATP + Hexadecanoic acid + CoA <=> AMP + Palmitoyl-CoA + Diphosphate (R01280, EC 6.2.1.3). Catalysed by long-chain-fatty-acid---CoA ligase: ACSL6 (103286966), ACSL5 (103288565), ACSL3 (103289265), ACSL1 (103295469), 103298023, ACSL4 (103303091); long-chain-fatty-acid---CoA ligase: ACSBG2 (103294379), ACSBG1 (103303833).
- Acyl-[acyl-carrier protein] + Malonyl-[acyl-carrier protein] => 3-Oxoacyl-[acyl-carrier protein]. Acyl-[acyl-carrier protein] + Malonyl-[acyl-carrier protein] <=> 3-Oxoacyl-[acyl-carrier protein] + CO2 + Acyl-carrier protein (R02768, EC 2.3.1.179). Catalysed by 3-oxoacyl-[acyl-carrier-protein] synthase II: OXSM.
- 3-Oxoacyl-[acyl-carrier protein] <=> (3R)-3-Hydroxyacyl-[acyl-carrier protein]. (3R)-3-Hydroxyacyl-[acyl-carrier protein] + NADP+ <=> 3-Oxoacyl-[acyl-carrier protein] + NADPH + H+ (R02767, EC 1.1.1.-). Catalysed by carbonyl reductase 4 / 3-oxoacyl-[acyl-carrier protein] reductase beta subunit: 103288934, 129150477.
- (3R)-3-Hydroxyacyl-[acyl-carrier protein] <=> trans-2,3-Dehydroacyl-[acyl-carrier protein]. (3R)-3-Hydroxyacyl-[acyl-carrier protein] <=> trans-2,3-Dehydroacyl-[acyl-carrier protein] + H2O (R10208, EC 4.2.1.-). Catalysed by 3-hydroxyacyl-thioester dehydratase, animal type: HTD2.
- trans-2,3-Dehydroacyl-[acyl-carrier protein] <=> Acyl-[acyl-carrier protein]. Acyl-[acyl-carrier protein] + NADP+ <=> trans-2,3-Dehydroacyl-[acyl-carrier protein] + NADPH + H+ (R01404, EC 1.3.1.-). Catalysed by fatty acid synthase, animal type: FASN; mitochondrial enoyl-[acyl-carrier protein] reductase / trans-2-enoyl-CoA reductase: MECR.
- Hexadecanoyl-[acp] + Malonyl-[acyl-carrier protein] => 3-Oxostearoyl-[acp]. Hexadecanoyl-[acp] + Malonyl-[acyl-carrier protein] <=> 3-Oxostearoyl-[acp] + Acyl-carrier protein + CO2 (R07762, EC 2.3.1.179). Catalysed by 3-oxoacyl-[acyl-carrier-protein] synthase II: OXSM.
- Octanoyl-[acp] => Octanoic acid. Octanoyl-[acp] + H2O <=> Acyl-carrier protein + Octanoic acid (R08157, EC 3.1.2.21). Catalysed by medium-chain acyl-[acyl-carrier-protein] hydrolase: OLAH (103292622).
- Decanoyl-[acp] => Decanoic acid. Decanoyl-[acp] + H2O <=> Acyl-carrier protein + Decanoic acid (R08158, EC 3.1.2.21). Catalysed by medium-chain acyl-[acyl-carrier-protein] hydrolase: OLAH.
- Dodecanoyl-[acyl-carrier protein] => Dodecanoic acid. Dodecanoyl-[acyl-carrier protein] + H2O <=> Acyl-carrier protein + Dodecanoic acid (R04014, EC 3.1.2.21). Catalysed by medium-chain acyl-[acyl-carrier-protein] hydrolase: OLAH.
- Tetradecanoyl-[acp] => Tetradecanoic acid. Tetradecanoyl-[acp] + H2O <=> Acyl-carrier protein + Tetradecanoic acid (R08159, EC 3.1.2.14). Catalysed by fatty acid synthase, animal type: FASN.
- Hexadecanoyl-[acp] => Hexadecanoic acid. Hexadecanoyl-[acp] + H2O <=> Acyl-carrier protein + Hexadecanoic acid (R01706, EC 2.3.1.85). Catalysed by fatty acid synthase, animal type: FASN.
- Malonyl-CoA + Acetyl-CoA => Long-chain fatty acid. Acetyl-CoA + n Malonyl-CoA + 2n NADPH + 2n H+ <=> Long-chain fatty acid + n CO2 + 2n NADP+ + (n+1) CoA + n H2O (R05188, EC 2.3.1.85). Catalysed by fatty acid synthase, animal type: FASN.
- Long-chain fatty acid => Long-chain acyl-CoA. ATP + Long-chain fatty acid + CoA <=> AMP + Diphosphate + Long-chain acyl-CoA (R00390, EC 6.2.1.3). Catalysed by long-chain-fatty-acid---CoA ligase: ACSL6, ACSL5, ACSL3, ACSL1, 103298023, ACSL4; long-chain-fatty-acid---CoA ligase: ACSBG2, ACSBG1.
- Malonate => Malonyl-CoA. ATP + Malonate + CoA <=> AMP + Diphosphate + Malonyl-CoA (R12300, EC 6.2.1.76, 6.2.1.-). Catalysed by malonyl-CoA/methylmalonyl-CoA synthetase: ACSF3 (103284460).
- Long-chain acyl-[acyl-carrier protein] => Long-chain fatty acid. Long-chain acyl-[acyl-carrier protein] + H2O <=> Acyl-carrier protein + Long-chain fatty acid (R12329, EC 3.1.2.21). Catalysed by medium-chain acyl-[acyl-carrier-protein] hydrolase: OLAH.

Other genes on the map:
- HSD17B8 (103303029): (3R)-3-hydroxyacyl-CoA dehydrogenase isoform X3 [K13370; EC 1.1.1.62, 1.1.1.239]

Compounds on the reference map, across all species:
Acetyl-CoA; Malonyl-CoA; Palmitoyl-CoA; Acyl-[acyl-carrier protein]; Acyl-carrier protein; Hexadecanoic acid; Malonate; Long-chain fatty acid; 3-Oxoacyl-[acyl-carrier protein]; trans-2,3-Dehydroacyl-[acyl-carrier protein]; (9Z)-Octadecenoic acid; Oleoyl-[acyl-carrier protein]; Malonyl-[acyl-carrier protein]; (3R)-3-Hydroxyacyl-[acyl-carrier protein]; Octadecanoic acid; Decanoic acid; Dodecanoic acid; Long-chain acyl-CoA; Acetyl-[acyl-carrier protein]; Octadecanoyl-[acyl-carrier protein]; cis-Dec-3-enoyl-[acp]; But-2-enoyl-[acyl-carrier protein]; (3R)-3-Hydroxybutanoyl-[acyl-carrier protein]; (3R)-3-Hydroxydecanoyl-[acyl-carrier protein]; (3R)-3-Hydroxyoctanoyl-[acyl-carrier protein]; (3R)-3-Hydroxypalmitoyl-[acyl-carrier protein]; (3R)-3-Hydroxytetradecanoyl-[acyl-carrier protein]; Dodecanoyl-[acyl-carrier protein]; Acetoacetyl-[acp]; Butyryl-[acp]; 3-Oxohexanoyl-[acp]; (3R)-3-Hydroxyhexanoyl-[acyl-carrier protein]; trans-Hex-2-enoyl-[acp]; Hexanoyl-[acp]; 3-Oxooctanoyl-[acp]; trans-Oct-2-enoyl-[acp]; Octanoyl-[acp]; 3-Oxodecanoyl-[acp]; trans-Dec-2-enoyl-[acp]; Decanoyl-[acp]; 3-Oxododecanoyl-[acp]; (3R)-3-Hydroxydodecanoyl-[acyl-carrier protein]; trans-Dodec-2-enoyl-[acp]; 3-Oxotetradecanoyl-[acp]; trans-Tetradec-2-enoyl-[acp]; Tetradecanoyl-[acp]; 3-Oxohexadecanoyl-[acp]; trans-Hexadec-2-enoyl-[acp]; Hexadecanoyl-[acp]; Octanoic acid; Tetradecanoic acid; (9Z)-Hexadecenoic acid; 3-Oxostearoyl-[acp]; (3R)-3-Hydroxyoctadecanoyl-[acyl-carrier protein]; (2E)-Octadecenoyl-[acp]; Hexadecenoyl-[acyl-carrier protein]; Long-chain acyl-[acyl-carrier protein]; n-7 Unsaturated acyl-[acyl-carrier protein]

Modules complete in this genome:
- beta-Oxidation, acyl-CoA synthesis (M00086)
- Fatty acid biosynthesis, initiation (M00082)
- Fatty acid biosynthesis, elongation (M00083)
- Fatty acid biosynthesis in mitochondria, animals (M00873)

Related pathways:
- Citrate cycle (TCA cycle); Fatty acid elongation; Fatty acid degradation; beta-Alanine metabolism; Glycerolipid metabolism; Glycerophospholipid metabolism; Pyruvate metabolism; Lipoic acid metabolism
